Protein homeostasis > ubiquitin-proteasome system > ubiquitin-fold protein conjugation > Cullin-based ubiquitylation complexes > CUL3-BTB E3 ubiquitin ligase complexes > BTB/POZ substrate adaptor activities > substate adaptor (LRB)
Punica granatum, MapMan bin assignment (PLAZA 5.0)

Identifier: 19.2.2.8.2.2.2
Parent bin: Protein homeostasis > ubiquitin-proteasome system > ubiquitin-fold protein conjugation > Cullin-based ubiquitylation complexes > CUL3-BTB E3 ubiquitin ligase complexes > BTB/POZ substrate adaptor activities

Genes assigned to this bin (2):
- PGR031G2434
- PGR031G2023
